Pathway: Glycolysis / Gluconeogenesis - Dyadobacter fermentans
KEGG pathway dfe00010
Organism: Dyadobacter fermentans (Prokaryotes > Bacteria > Bacteroidota > Dyadobacter)
Projected from a reference pathway through KEGG orthologs, so not all of it need apply to this organism.
Class: Metabolism > Carbohydrate metabolism

Glycolysis is the process of converting glucose into pyruvate and generating small amounts of ATP (energy) and NADH (reducing power). It is a central pathway that produces important precursor metabolites: six-carbon compounds of glucose-6P and fructose-6P and three-carbon compounds of glycerone-P, glyceraldehyde-3P, glycerate-3P, phosphoenolpyruvate, and pyruvate. Acetyl-CoA, another important precursor metabolite, is produced by oxidative decarboxylation of pyruvate. When the enzyme genes of this pathway are examined in completely sequenced genomes, the reaction steps of three-carbon compounds from glycerone-P to pyruvate form a conserved core module, which is found in almost all organisms and which sometimes contains operon structures in bacterial genomes. Gluconeogenesis is a synthesis pathway of glucose from noncarbohydrate precursors. It is essentially a reversal of glycolysis with minor variations of alternative paths.

Glycolysis (Embden-Meyerhof pathway), glucose => pyruvate (module M00001, complete in this genome):
1) alpha-D-Glucose => alpha-D-Glucose 6-phosphate. ATP + alpha-D-Glucose <=> ADP + alpha-D-Glucose 6-phosphate (R01786, EC 2.7.1.2). Catalysed by glucokinase: Dfer_4328, Dfer_3960.
2) alpha-D-Glucose 6-phosphate <=> D-Fructose 6-phosphate (R13199, EC 5.3.1.9). Catalysed by glucose-6-phosphate isomerase: Dfer_1231.
3) D-Fructose 6-phosphate => D-Fructose 1,6-bisphosphate. ATP + D-Fructose 6-phosphate <=> ADP + D-Fructose 1,6-bisphosphate (R00756, EC 2.7.1.11). Catalysed by 6-phosphofructokinase 1: Dfer_3102; 6-phosphofructokinase 2: Dfer_4571.
4) D-Fructose 1,6-bisphosphate <=> Glycerone phosphate + D-Glyceraldehyde 3-phosphate (R01068, EC 4.1.2.13). Catalysed by fructose-bisphosphate aldolase, class II: Dfer_5696, Dfer_2688.
5) Glycerone phosphate <=> D-Glyceraldehyde 3-phosphate. D-Glyceraldehyde 3-phosphate <=> Glycerone phosphate (R01015, EC 5.3.1.1). Catalysed by triosephosphate isomerase (TIM): Dfer_3869.
6) D-Glyceraldehyde 3-phosphate <=> 3-Phospho-D-glyceroyl phosphate. D-Glyceraldehyde 3-phosphate + Orthophosphate + NAD+ <=> 3-Phospho-D-glyceroyl phosphate + NADH + H+ (R01061, EC 1.2.1.12). Catalysed by glyceraldehyde 3-phosphate dehydrogenase (phosphorylating): Dfer_1046.
7) 3-Phospho-D-glyceroyl phosphate <=> 3-Phospho-D-glycerate. ATP + 3-Phospho-D-glycerate <=> ADP + 3-Phospho-D-glyceroyl phosphate (R01512, EC 2.7.2.3). Catalysed by phosphoglycerate kinase: Dfer_2700.
8) 3-Phospho-D-glycerate <=> 2-Phospho-D-glycerate. 2-Phospho-D-glycerate <=> 3-Phospho-D-glycerate (R01518, EC 5.4.2.12). Catalysed by 2,3-bisphosphoglycerate-independent phosphoglycerate mutase: Dfer_4375.
9) 2-Phospho-D-glycerate <=> Phosphoenolpyruvate. 2-Phospho-D-glycerate <=> Phosphoenolpyruvate + H2O (R00658, EC 4.2.1.11). Catalysed by enolase 1/2/3: Dfer_4373.
10) Phosphoenolpyruvate => Pyruvate. ATP + Pyruvate <=> ADP + Phosphoenolpyruvate (R00200, EC 2.7.1.40). Catalysed by pyruvate kinase: Dfer_3378.

Pyruvate oxidation, pyruvate => acetyl-CoA (module M00307, complete in this genome):
1) Pyruvate + Thiamin diphosphate => 2-(alpha-Hydroxyethyl)thiamine diphosphate. Pyruvate + Thiamin diphosphate <=> 2-(alpha-Hydroxyethyl)thiamine diphosphate + CO2 (R00014, EC 1.2.4.1). Catalysed by pyruvate dehydrogenase E1 component subunit alpha: Dfer_3887; pyruvate dehydrogenase E1 component subunit beta: Dfer_3509.
2) 2-(alpha-Hydroxyethyl)thiamine diphosphate + Enzyme N6-(lipoyl)lysine <=> [Dihydrolipoyllysine-residue acetyltransferase] S-acetyldihydrolipoyllysine + Thiamin diphosphate (R03270, EC 1.2.4.1). Catalysed by pyruvate dehydrogenase E1 component subunit alpha: Dfer_3887; pyruvate dehydrogenase E1 component subunit beta: Dfer_3509.
3) [Dihydrolipoyllysine-residue acetyltransferase] S-acetyldihydrolipoyllysine <=> Acetyl-CoA + Enzyme N6-(dihydrolipoyl)lysine. Acetyl-CoA + Enzyme N6-(dihydrolipoyl)lysine <=> CoA + [Dihydrolipoyllysine-residue acetyltransferase] S-acetyldihydrolipoyllysine (R02569, EC 2.3.1.12). Catalysed by pyruvate dehydrogenase E2 component (dihydrolipoyllysine-residue acetyltransferase): Dfer_5625.
- Alternative to steps 1-3: Pyruvate => Acetyl-CoA. Pyruvate + CoA + NAD+ <=> Acetyl-CoA + CO2 + NADH + H+ (R00209, EC 1.2.1.104). Catalysed by pyruvate dehydrogenase E1 component subunit alpha: Dfer_3887; pyruvate dehydrogenase E1 component subunit beta: Dfer_3509; dihydrolipoyl dehydrogenase: Dfer_3995; pyruvate dehydrogenase E2 component (dihydrolipoyllysine-residue acetyltransferase): Dfer_5625.
4) Enzyme N6-(dihydrolipoyl)lysine <=> Enzyme N6-(lipoyl)lysine. Enzyme N6-(dihydrolipoyl)lysine + NAD+ <=> Enzyme N6-(lipoyl)lysine + NADH + H+ (R07618, EC 1.8.1.4). Catalysed by dihydrolipoyl dehydrogenase: Dfer_3995.

Further reactions:
- D-Fructose 1,6-bisphosphate => D-Fructose 6-phosphate. D-Fructose 1,6-bisphosphate + H2O <=> D-Fructose 6-phosphate + Orthophosphate (R00762, EC 3.1.3.11). Catalysed by fructose-1,6-bisphosphatase I: Dfer_4096.
- alpha-D-Glucose <=> beta-D-Glucose (R01602, EC 5.1.3.3). Catalysed by aldose 1-epimerase: Dfer_2820, Dfer_5039.
- beta-D-Glucose => beta-D-Glucose 6-phosphate. ATP + beta-D-Glucose <=> ADP + beta-D-Glucose 6-phosphate (R01600, EC 2.7.1.2). Catalysed by glucokinase: Dfer_4328, Dfer_3960.
- alpha-D-Glucose 6-phosphate <=> beta-D-Glucose 6-phosphate (R02739, EC 5.3.1.9). Catalysed by glucose-6-phosphate isomerase: Dfer_1231.
- alpha-D-Glucose 6-phosphate <=> beta-D-Fructose 6-phosphate (R02740, EC 5.3.1.9). Catalysed by glucose-6-phosphate isomerase: Dfer_1231.
- D-Glyceraldehyde 3-phosphate => 3-Phospho-D-glycerate. D-Glyceraldehyde 3-phosphate + NADP+ + H2O <=> 3-Phospho-D-glycerate + NADPH + H+ (R01058, EC 1.2.1.9). Catalysed by glyceraldehyde-3-phosphate dehydrogenase (NADP+): Dfer_2516.
- Acetate => Acetyl-CoA. ATP + Acetate + CoA <=> AMP + Diphosphate + Acetyl-CoA (R00235, EC 6.2.1.1). Catalysed by acetyl-CoA synthetase: Dfer_4994.
- Acetaldehyde <=> Acetate. Acetaldehyde + NADP+ + H2O <=> Acetate + NADPH + H+ (R00711, EC 1.2.1.-). Catalysed by aldehyde dehydrogenase: Dfer_0072.
- Ethanol <=> Acetaldehyde. Ethanol + NADP+ <=> Acetaldehyde + NADPH + H+ (R00746, EC 1.1.1.2). Catalysed by alcohol dehydrogenase (NADP+): Dfer_0765.
- D-Glucose 1-phosphate => alpha-D-Glucose. D-Glucose 1-phosphate + H2O <=> alpha-D-Glucose + Orthophosphate (R00947, EC 3.1.3.10). Catalysed by glucose-1-phosphatase: Dfer_5618.
- D-Glucose 1-phosphate <=> alpha-D-Glucose 6-phosphate (R00959, EC 5.4.2.2). Catalysed by phosphoglucomutase: Dfer_4939.

Modules complete in this genome:
- Glycolysis, core module involving three-carbon compounds (M00002)
- Glycolysis (Embden-Meyerhof pathway), glucose => pyruvate (M00001)
- Pyruvate oxidation, pyruvate => acetyl-CoA (M00307)
